Myo-inositol biosynthesis in Nyctibius bracteatus

Class: Polyol metabolism. Proteins placed by automatic annotation (unreviewed entries).

Sub-pathway: myo-inositol from D-glucose 6-phosphate
Step 1 of 2: inositol-3-phosphate synthase (EC 5.5.1.4). Genes: Isyna1a (NYCBRA_R14973, A0A7K8SYA6)
  D-glucose 6-phosphate = 1D-myo-inositol 3-phosphate [RHEA:10716]
Step 2 of 2: inositol-phosphate phosphatase (EC 3.1.3.25). Genes: Impa2 (NYCBRA_R06772, A0A7K8TAY9)
  a myo-inositol phosphate + H2O = myo-inositol + phosphate [RHEA:24056]

Not placed at a step:
Other members. Genes: Impa1 (NYCBRA_R09903, A0A7K8TC00)
